Organism: Geodermatophilus ruber. Proteins placed by automatic annotation (unreviewed entries).

Sub-pathway: phenylpyruvate from prephenate
Step 1 of 1: prephenate dehydratase (EC 4.2.1.51). Genes: pheA (SAMN04488085_11761, A0A1I4KD13)
  prephenate + H(+) = 3-phenylpyruvate + CO2 + H2O [RHEA:21648]

Pathway: L-phenylalanine biosynthesis (amino-acid biosynthesis) in Geodermatophilus ruber.
